Cytosolic sensors of pathogen-associated DNA

Organism: Sus scrofa
Source: Reactome R-SSC-1834949; GO: positive regulation of type I interferon production (GO:0032481)

Inferred computationally, by protein orthology, from the curated human pathway; names of forms and residue numbers follow that pathway's proteins.

PMID: 21533068, 23706668, 23706667

Part of: Innate Immune System
Child pathways:
- STING mediated induction of host immune responses
- LRR FLII-interacting protein 1 (LRRFIP1) activates type I IFN production
- Regulation of innate immune responses to cytosolic DNA
- ZBP1(DAI) mediated induction of type I IFNs
- DEx/H-box helicases activate type I IFN and inflammatory cytokines production

Steps:

1. MRE11 binds cytosolic DNA
Reaction: dsDNA + MRE11 → MRE11:dsDNA
Location: cytosol
Where:
  dsDNA = deoxyribonucleic acid
  MRE11:dsDNA = complex of dsDNA, MRE11
PMID: 23388631

Participating genes (sub-pathways included) (31): CHUK, CREBBP, CTNNB1, DDX41, DHX36, DHX9, DTX4, EP300, IKBKB, IKBKG, IRF3, IRF7, MRE11, MYD88, NFKB1, NFKB2, NFKBIA, NFKBIB, NKIRAS1, NKIRAS2, NLRP4, RELA, RPS27A, STAT6, STING1, TBK1, TRIM21, TRIM32, TRIM56, UBA52, UBC